# Phytohormones

Organism: Cyanidioschyzon merolae
Source: MapMan bin assignment (Mercator4 X4, Ensembl Plants 39)

Phytohormones > abscisic acid (3):
- CMO215C
- CYME_CMB093C (magnesium chelatase subunit H)
- CYME_CMO212C (magnesium chelatase subunit H)

Phytohormones > brassinosteroid (3):
- CYME_CMO284C (probable 3-oxo-5-alpha-steroid 4-dehydrogenase)
- CYME_CMS246C (hypothetical protein)
- CYME_CMN188C (similar to steroid binding protein)

Phytohormones > cytokinin (2):
- CYME_CMH205C (hypothetical protein)
- CYME_CMQ414C (hypothetical protein, conserved)

Phytohormones > salicylic acid (1):
menF

Identifier: 11
Child terms with annotated genes: Phytohormones > abscisic acid (3); Phytohormones > brassinosteroid (3); Phytohormones > cytokinin (2); Phytohormones > salicylic acid (1)
